Propanoate metabolism - Corynebacterium riegelii
KEGG pathway crie00640
Organism: Corynebacterium riegelii (Prokaryotes > Bacteria > Actinomycetota > Corynebacterium)
The steps and any description are KEGG's general ones. This genome's genes are matched to them by orthology.
Only part of this genome's gene assignments is listed here.
Class: Metabolism > Carbohydrate metabolism

Reactions
Propenoyl-CoA <=> 3-Hydroxypropionyl-CoA. 3-Hydroxypropionyl-CoA <=> Propenoyl-CoA + H2O (R03045, EC 4.2.1.17). Catalysed by enoyl-CoA hydratase: AK829_03520.
3-Oxopropanoate => Acetyl-CoA. 3-Oxopropanoate + CoA + NAD+ <=> Acetyl-CoA + CO2 + NADH + H+ (R00705, EC 1.2.1.18, 1.2.1.27). Catalysed by malonate-semialdehyde dehydrogenase (acetylating) / methylmalonate-semialdehyde dehydrogenase: AK829_03490.
3-Oxopropanoate => Acetyl-CoA. 3-Oxopropanoate + CoA + NADP+ <=> Acetyl-CoA + CO2 + NADPH + H+ (R00706, EC 1.2.1.18). Catalysed by malonate-semialdehyde dehydrogenase (acetylating) / methylmalonate-semialdehyde dehydrogenase: AK829_03490.
Propanoyl-CoA => (S)-Methylmalonyl-CoA. ATP + Propanoyl-CoA + HCO3- <=> ADP + Orthophosphate + (S)-Methylmalonyl-CoA (R01859, EC 6.4.1.3). Catalysed by acetyl-CoA/propionyl-CoA/long-chain acyl-CoA carboxylase, biotin carboxylase, biotin carboxyl carrier protein: AK829_07290, AK829_07425; propionyl-CoA/long-chain acyl-CoA carboxylase carboxyl transferase subunit: AK829_07240, AK829_07415.
Oxaloacetate + Propanoyl-CoA <=> 2-Methylcitrate. 2-Methylcitrate + CoA <=> Propanoyl-CoA + Oxaloacetate + H2O (R00931, EC 2.3.3.5). Catalysed by 2-methylcitrate synthase: AK829_07335.
2-Methylcitrate => (Z)-But-2-ene-1,2,3-tricarboxylate. 2-Methylcitrate <=> (Z)-But-2-ene-1,2,3-tricarboxylate + H2O (R04424, EC 4.2.1.79). Catalysed by 2-methylcitrate dehydratase: AK829_07345.
(Z)-But-2-ene-1,2,3-tricarboxylate <=> (2S,3R)-3-Hydroxybutane-1,2,3-tricarboxylate. (2S,3R)-3-Hydroxybutane-1,2,3-tricarboxylate <=> (Z)-But-2-ene-1,2,3-tricarboxylate + H2O (R04425, EC 4.2.1.99). Catalysed by aconitate hydratase A / 2-methylisocitrate dehydratase: acnA (AK829_03315).
(2S,3R)-3-Hydroxybutane-1,2,3-tricarboxylate <=> Succinate. (2S,3R)-3-Hydroxybutane-1,2,3-tricarboxylate <=> Pyruvate + Succinate (R00409, EC 4.1.3.30). Catalysed by methylisocitrate lyase: AK829_07340.
Propanoyl-CoA <=> Propionyladenylate. Propionyladenylate + CoA <=> AMP + Propanoyl-CoA (R00926, EC 6.2.1.1). Catalysed by acetyl-CoA synthetase: AK829_03515.
Propionyladenylate <=> Propanoate. ATP + Propanoate <=> Diphosphate + Propionyladenylate (R01354, EC 6.2.1.1). Catalysed by acetyl-CoA synthetase: AK829_03515.
Propanoyl phosphate <=> Propanoyl-CoA. Propanoyl-CoA + Orthophosphate <=> Propanoyl phosphate + CoA (R00921, EC 2.3.1.8). Catalysed by phosphate acetyltransferase: AK829_11460.
2-Oxobutanoate <=> Propanoyl-CoA. 2-Oxobutanoate + CoA <=> Propanoyl-CoA + Formate (R06987, EC 2.3.1.54). Catalysed by formate C-acetyltransferase: AK829_03635.
Enzyme N6-(dihydrolipoyl)lysine => Enzyme N6-(lipoyl)lysine. Enzyme N6-(dihydrolipoyl)lysine + NAD+ <=> Enzyme N6-(lipoyl)lysine + NADH + H+ (R07618, EC 1.8.1.4). Catalysed by dihydrolipoyl dehydrogenase: AK829_08860.
Propanoate <=> Propanoyl phosphate. ATP + Propanoate <=> ADP + Propanoyl phosphate (R01353, EC 2.7.2.1). Catalysed by acetate kinase: AK829_11465.
beta-Alanine <=> 3-Oxopropanoate. beta-Alanine + 2-Oxoglutarate <=> 3-Oxopropanoate + L-Glutamate (R00908, EC 2.6.1.19). Catalysed by 4-aminobutyrate aminotransferase / (S)-3-amino-2-methylpropionate transaminase / 5-aminovalerate transaminase: AK829_01300.
Acetyl-CoA => Malonyl-CoA. ATP + Acetyl-CoA + HCO3- <=> ADP + Orthophosphate + Malonyl-CoA (R00742, EC 6.4.1.2). Catalysed by acetyl-CoA/propionyl-CoA/long-chain acyl-CoA carboxylase, biotin carboxylase, biotin carboxyl carrier protein: AK829_07290, AK829_07425.
(S)-Methylmalonate semialdehyde => Propanoyl-CoA. (S)-Methylmalonate semialdehyde + CoA + NAD+ <=> Propanoyl-CoA + CO2 + NADH + H+ (R00935, EC 1.2.1.27). Catalysed by malonate-semialdehyde dehydrogenase (acetylating) / methylmalonate-semialdehyde dehydrogenase: AK829_03490.
2-Hydroxybutanoic acid <=> 2-Oxobutanoate. 2-Hydroxybutanoic acid + NAD+ <=> 2-Oxobutanoate + NADH + H+ (R01000, EC 1.1.1.27). Catalysed by L-lactate dehydrogenase: ldh (AK829_04865).

Modules complete in this genome
Methylcitrate cycle (M00982)
